Aminobenzoate degradation - Burkholderia aenigmatica
KEGG pathway baen00627
Organism: Burkholderia aenigmatica (Prokaryotes > Bacteria > Betaproteobacteria > Burkholderia)
Derived from the reference map by orthology, which does not show that the pathway is active here.
Class: Metabolism > Xenobiotics biodegradation and metabolism

## Anthranilate degradation, anthranilate => catechol (module M00637, complete in this genome)
(1) Anthranilate => Catechol. Anthranilate + Oxygen + NADH + H+ <=> Catechol + Ammonia + CO2 + NAD+ (R00823, EC 1.14.12.1). Catalysed by anthranilate 1,2-dioxygenase large subunit: L3V59_33840; anthranilate 1,2-dioxygenase small subunit: L3V59_33845; anthranilate 1,2-dioxygenase ferredoxin component: L3V59_33850; anthranilate 1,2-dioxygenase ferredoxin reductase component: L3V59_33855. Alternatively: Anthranilate + Oxygen + NADPH + H+ <=> Catechol + Ammonia + CO2 + NADP+ (R00825, EC 1.14.12.1). Catalysed by anthranilate 1,2-dioxygenase large subunit: L3V59_33840; anthranilate 1,2-dioxygenase small subunit: L3V59_33845; anthranilate 1,2-dioxygenase ferredoxin component: L3V59_33850; anthranilate 1,2-dioxygenase ferredoxin reductase component: L3V59_33855.

## Further reactions
* Benzoyl phosphate => Benzoate. Benzoyl phosphate + H2O <=> Benzoate + Orthophosphate (R01421, EC 3.6.1.7). Catalysed by acylphosphatase: L3V59_28685.
* 4-Hydroxy-3-methoxy-benzaldehyde => Vanillate. 4-Hydroxy-3-methoxy-benzaldehyde + NAD+ + H2O <=> Vanillate + NADH + H+ (R05699, EC 1.2.1.67). Catalysed by vanillin dehydrogenase: L3V59_29125.
* Vanillate => 3,4-Dihydroxybenzoate. Vanillate + Oxygen + NADH + H+ <=> 3,4-Dihydroxybenzoate + NAD+ + H2O + Formaldehyde (R05274, EC 1.14.13.82). Catalysed by vanillate monooxygenase: L3V59_27000; vanillate monooxygenase ferredoxin subunit: L3V59_38665, L3V59_27005, L3V59_29765.
* 4-Hydroxybenzaldehyde => 4-Hydroxybenzoate. 4-Hydroxybenzaldehyde + NAD+ + H2O <=> 4-Hydroxybenzoate + NADH + H+ (R01293, EC 1.2.1.28). Catalysed by benzaldehyde dehydrogenase (NAD): L3V59_41680, L3V59_14860.
* Parathion => Paraoxon. Parathion + [Reduced NADPH---hemoprotein reductase] + Oxygen <=> Paraoxon + [Oxidized NADPH---hemoprotein reductase] + Sulfur + H2O (R05259, EC 1.14.14.1). Catalysed by cytochrome P450 / NADPH-cytochrome P450 reductase: L3V59_37415.
* Benzaldehyde => Benzoate. Benzaldehyde + NAD+ + H2O <=> Benzoate + NADH + H+ (R01419, EC 1.2.1.28). Catalysed by benzaldehyde dehydrogenase (NAD): L3V59_41680, L3V59_14860.
* Phenol => 4-Hydroxybenzoate. 4-Hydroxybenzoate <=> Phenol + CO2 (R01238, EC 4.1.1.61). Catalysed by flavin prenyltransferase: L3V59_02250.
* Crotonoyl-CoA => (S)-3-Hydroxybutanoyl-CoA. (S)-3-Hydroxybutanoyl-CoA <=> Crotonoyl-CoA + H2O (R03026, EC 4.2.1.17). Catalysed by enoyl-CoA hydratase: L3V59_02510.
* Thiobenzamide => Thiobenzamide S-oxide. Thiobenzamide + Oxygen + NADPH + H+ <=> Thiobenzamide S-oxide + NADP+ + H2O (R07836, EC 1.14.13.-). Catalysed by monooxygenase: L3V59_33165, L3V59_36545, L3V59_37520.
* Thiobenzamide S-oxide => Thiobenzamide S,S-dioxide. Thiobenzamide S-oxide + NADPH + H+ + Oxygen <=> Thiobenzamide S,S-dioxide + NADP+ + H2O (R07837, EC 1.14.13.-). Catalysed by monooxygenase: L3V59_33165, L3V59_36545, L3V59_37520.
* Benzonitrile => Benzoate. Benzonitrile + 2 H2O <=> Benzoate + Ammonia (R05591, EC 3.5.5.1). Catalysed by nitrilase: L3V59_03370.
* Benzamide => Benzoate. Benzamide + H2O <=> Benzoate + Ammonia (R05590, EC 3.5.1.4). Catalysed by amidase: L3V59_32900, L3V59_38805, L3V59_39610, L3V59_19585, L3V59_23390, L3V59_01000.
* 3-Hydroxy-5-oxohexanoate => 3-Hydroxy-5-oxohexanoyl-CoA. 3-Hydroxy-5-oxohexanoate + Acetyl-CoA <=> 3-Hydroxy-5-oxohexanoyl-CoA + Acetate (R07832, EC 2.8.3.8). Catalysed by acetate CoA/acetoacetate CoA-transferase alpha subunit: L3V59_19860; acetate CoA/acetoacetate CoA-transferase beta subunit: L3V59_19865.

## Modules complete in this genome
* Anthranilate degradation, anthranilate => catechol (M00637)
